# Cysteine and methionine metabolism - Chryseobacterium oryzae
KEGG pathway corz00270
Organism: Chryseobacterium oryzae (Prokaryotes > Bacteria > Bacteroidota > Chryseobacterium)
Projected from a reference pathway through KEGG orthologs, so not all of it need apply to this organism.
Class: Metabolism > Amino acid metabolism

[Cysteine biosynthesis, homocysteine + serine => cysteine (module M00338, complete in this genome)]
1. L-Serine + L-Homocysteine => L-Cystathionine. L-Serine + L-Homocysteine <=> L-Cystathionine + H2O (R01290, EC 4.2.1.22). Catalysed by cystathionine beta-synthase: MTP08_07510, MTP08_09585.
2. L-Cystathionine <=> L-Cysteine. L-Cystathionine + H2O <=> L-Cysteine + Ammonia + 2-Oxobutanoate (R01001, EC 4.4.1.1). Catalysed by cystathionine gamma-lyase: MTP08_08945.

[Methionine biosynthesis, aspartate => homoserine => methionine (module M00017, partly present)]
1. L-Aspartate => 4-Phospho-L-aspartate. ATP + L-Aspartate <=> ADP + 4-Phospho-L-aspartate (R00480, EC 2.7.2.4). Catalysed by aspartate kinase: MTP08_03375; bifunctional aspartokinase / homoserine dehydrogenase 1: MTP08_02330.
2. 4-Phospho-L-aspartate => L-Aspartate 4-semialdehyde. L-Aspartate 4-semialdehyde + Orthophosphate + NADP+ <=> 4-Phospho-L-aspartate + NADPH + H+ (R02291, EC 1.2.1.11). Catalysed by aspartate-semialdehyde dehydrogenase: MTP08_12790.
3. L-Aspartate 4-semialdehyde <=> L-Homoserine. L-Homoserine + NAD+ <=> L-Aspartate 4-semialdehyde + NADH + H+ (R01773, EC 1.1.1.3). Catalysed by bifunctional aspartokinase / homoserine dehydrogenase 1: MTP08_02330. Alternatively: L-Homoserine + NADP+ <=> L-Aspartate 4-semialdehyde + NADPH + H+ (R01775, EC 1.1.1.3). Catalysed by bifunctional aspartokinase / homoserine dehydrogenase 1: MTP08_02330.
4. L-Homoserine <=> O-Succinyl-L-homoserine. Succinyl-CoA + L-Homoserine <=> CoA + O-Succinyl-L-homoserine (R01777, EC 2.3.1.46). Catalysed by homoserine O-acetyltransferase/O-succinyltransferase: MTP08_02325.
5. O-Succinyl-L-homoserine => L-Cystathionine. Reaction R03260. No gene is listed for this step.
6. From the product of step 3: L-Homoserine => O-Phospho-L-homoserine. Reaction R01771. No gene is listed for this step.
7. O-Phospho-L-homoserine => L-Cystathionine. Reaction R13363. No gene is listed for this step.
8. L-Cystathionine => L-Homocysteine. Reaction R01286. No gene is listed for this step.
9. L-Homocysteine => L-Methionine. 5-Methyltetrahydrofolate + L-Homocysteine <=> Tetrahydrofolate + L-Methionine (R00946, EC 2.1.1.13). Catalysed by 5-methyltetrahydrofolate--homocysteine methyltransferase: MTP08_02340, metH (MTP08_02345).

[Methionine degradation (module M00035, partly present)]
1. L-Methionine => S-Adenosyl-L-methionine. Orthophosphate + Diphosphate + S-Adenosyl-L-methionine <=> ATP + L-Methionine + H2O (R00177, EC 2.5.1.6). Catalysed by S-adenosylmethionine synthetase: metK (MTP08_12705).
2. S-Adenosyl-L-methionine => S-Adenosyl-L-homocysteine. Reaction R04858. No gene is listed for this step.
3. S-Adenosyl-L-homocysteine => L-Homocysteine. S-Adenosyl-L-homocysteine + H2O <=> Adenosine + L-Homocysteine (R00192, EC 3.13.2.1). Catalysed by adenosylhomocysteinase: ahcY (MTP08_09645).
4. L-Serine + L-Homocysteine => L-Cystathionine. Reaction R01290 (MTP08_07510, MTP08_09585), as in step 1 of module M00338.

[Further reactions]
* 5'-Methylthioadenosine => 5-Methylthio-D-ribose. 5'-Methylthioadenosine + H2O <=> Adenine + 5-Methylthio-D-ribose (R01401, EC 3.2.2.9). Catalysed by adenosylhomocysteine nucleosidase: MTP08_14200.
* S-Adenosyl-L-homocysteine => S-Ribosyl-L-homocysteine. S-Adenosyl-L-homocysteine + H2O <=> S-Ribosyl-L-homocysteine + Adenine (R00194, EC 3.2.2.9). Catalysed by adenosylhomocysteine nucleosidase: MTP08_14200.
* L-Serine <=> O-Acetyl-L-serine. L-Serine + Acetyl-CoA <=> O-Acetyl-L-serine + CoA (R00586, EC 2.3.1.30). Catalysed by serine O-acetyltransferase: MTP08_13360.
* L-Methionine => Methanethiol. L-Methionine + H2O <=> Methanethiol + Ammonia + 2-Oxobutanoate (R00654, EC 4.4.1.11). Catalysed by methionine-gamma-lyase: MTP08_05530.
* L-Homoserine => O-Acetyl-L-homoserine. Acetyl-CoA + L-Homoserine <=> CoA + O-Acetyl-L-homoserine (R01776, EC 2.3.1.31). Catalysed by homoserine O-acetyltransferase/O-succinyltransferase: MTP08_02325.
* 2-Oxobutanoate <=> (S)-2-Aminobutanoate. (S)-2-Aminobutanoate + 2-Oxoglutarate <=> 2-Oxobutanoate + L-Glutamate (R10991, EC 2.6.1.42). Catalysed by branched-chain amino acid aminotransferase: MTP08_06680.
* O-Succinyl-L-homoserine => L-Homocysteine. O-Succinyl-L-homoserine + Hydrogen sulfide <=> L-Homocysteine + Succinate (R01288, EC 2.5.1.-). Catalysed by O-succinylhomoserine sulfhydrylase: MTP08_02335.
* L-Cysteine <=> Pyruvate. L-Cysteine + H2O <=> Hydrogen sulfide + Pyruvate + Ammonia (R00782, EC 4.4.1.1). Catalysed by cystathionine gamma-lyase: MTP08_08945.
* 3-Sulfino-L-alanine => 3-Sulfinylpyruvate. 3-Sulfino-L-alanine + 2-Oxoglutarate <=> 3-Sulfinylpyruvate + L-Glutamate (R02619, EC 2.6.1.1). Catalysed by aspartate aminotransferase: MTP08_03295, MTP08_06020, MTP08_06765.
* L-Cysteine <=> Mercaptopyruvate. L-Cysteine + 2-Oxoglutarate <=> Mercaptopyruvate + Glutamate (R00896, EC 2.6.1.1). Catalysed by aspartate aminotransferase: MTP08_03295, MTP08_06020, MTP08_06765.
* L-Cysteate <=> 3-Sulfopyruvate. L-Cysteate + 2-Oxoglutarate <=> 3-Sulfopyruvate + L-Glutamate (R02433, EC 2.6.1.1). Catalysed by aspartate aminotransferase: MTP08_03295, MTP08_06020, MTP08_06765.
* L-Cystine => Thiocysteine. L-Cystine + H2O <=> Pyruvate + Ammonia + Thiocysteine (R02408, EC 4.4.1.1). Catalysed by cystathionine gamma-lyase: MTP08_08945.
* L-Serine => Dehydroalanine. L-Serine <=> Dehydroalanine + H2O (R00590, EC 4.3.1.17). Catalysed by L-serine dehydratase: MTP08_04030.
* O-Phospho-L-serine <=> 3-Phosphonooxypyruvate. O-Phospho-L-serine + 2-Oxoglutarate <=> 3-Phosphonooxypyruvate + L-Glutamate (R04173, EC 2.6.1.52). Catalysed by phosphoserine aminotransferase: serC (MTP08_06455).
* 3-Phosphonooxypyruvate <=> 3-Phospho-D-glycerate. 3-Phospho-D-glycerate + NAD+ <=> 3-Phosphonooxypyruvate + NADH + H+ (R01513, EC 1.1.1.95). Catalysed by D-3-phosphoglycerate dehydrogenase / 2-oxoglutarate reductase: MTP08_04790, MTP08_06460, MTP08_12650.
* L-Methionine S-oxide => L-Methionine. L-Methionine + Thioredoxin disulfide + H2O <=> L-Methionine S-oxide + Thioredoxin (R02025, EC 1.8.4.14). Catalysed by L-methionine (R)-S-oxide reductase: MTP08_03525.
* (2R)-3-Sulfolactate <=> 3-Sulfopyruvate. (2R)-3-Sulfolactate + NAD+ <=> 3-Sulfopyruvate + NADH + H+ (R07136, EC 1.1.1.37). Catalysed by malate dehydrogenase: MTP08_09040.

[Modules complete in this genome]
* Cysteine biosynthesis, homocysteine + serine => cysteine (M00338)
